Organism: Aurantimicrobium photophilum. Proteins placed by automatic annotation (unreviewed entries).

Sub-pathway: UMP from uracil
Step 1 of 1: uracil phosphoribosyltransferase (EC 2.4.2.9). Genes: upp (AURMO_01523, A0A2Z3RZC9)
  UMP + diphosphate = 5-phospho-alpha-D-ribose 1-diphosphate + uracil [RHEA:13017]

Pathway: UMP biosynthesis via salvage pathway (pyrimidine metabolism) in Aurantimicrobium photophilum.
